L-arabinose degradation via L-ribulose in Epilithonimonas hungarica

Class: Carbohydrate degradation. Proteins placed by automatic annotation (unreviewed entries).

Sub-pathway: D-xylulose 5-phosphate from L-arabinose (bacterial route)
Step 1 of 3: L-arabinose isomerase (EC 5.3.1.4). Genes: araA (SAMN05421825_2998, A0A1G7SJT8)
  beta-L-arabinopyranose = L-ribulose [RHEA:14821]
Step 2 of 3: ribulokinase (EC 2.7.1.16). Genes: SAMN05421825_3001 (A0A1G7SKL9)
  L-ribulose + ATP = L-ribulose 5-phosphate + ADP + H(+) [RHEA:22072]
